Organism: Solanum lycopersicum
Source: MapMan bin assignment (PLAZA 5.0)

Genes assigned to this bin (2):
- Solyc02g068410.3
- LOC101265794 (polygalacturonase QRT3)

MapMan bin: Cell wall organisation > pectin > modification and degradation > polygalacturonase activities > polygalacturonase (QRT3)
Identifier: 21.3.5.1.2
Parent bin: Cell wall organisation > pectin > modification and degradation > polygalacturonase activities
